Carnitine biosynthesis in Aspergillus bertholletiae

Class: Amine and polyamine biosynthesis. Proteins placed by automatic annotation (unreviewed entries).

Member: trimethyllysine dioxygenase (EC 1.14.11.8). Genes: BDV26DRAFT_286255 (A0A5N7ARW2)
  N(6),N(6),N(6)-trimethyl-L-lysine + 2-oxoglutarate + O2 = (3S)-3-hydroxy-N(6),N(6),N(6)-trimethyl-L-lysine + succinate + CO2 [RHEA:14181]
